Pathway: Vitamin B6 metabolism - Lutibacter profundi
KEGG pathway lut00750
Organism: Lutibacter profundi (Prokaryotes > Bacteria > Bacteroidota > Lutibacter)
Genes are placed on KEGG's reference pathway by orthology. The organism may not use every step.
Class: Metabolism > Metabolism of cofactors and vitamins

[Reactions]
2-Oxo-3-hydroxy-4-phosphobutanoate <=> O-Phospho-4-hydroxy-L-threonine. O-Phospho-4-hydroxy-L-threonine + 2-Oxoglutarate <=> 2-Oxo-3-hydroxy-4-phosphobutanoate + L-Glutamate (R05085, EC 2.6.1.52). Catalysed by phosphoserine aminotransferase: Lupro_01400.
3-Amino-2-oxopropyl phosphate => Pyridoxine phosphate. 3-Amino-2-oxopropyl phosphate + 1-Deoxy-D-xylulose 5-phosphate <=> Pyridoxine phosphate + Orthophosphate + 2 H2O (R05838, EC 2.6.99.2). Catalysed by pyridoxine 5-phosphate synthase: Lupro_06585.
Pyridoxine phosphate => Pyridoxal phosphate. Pyridoxine phosphate + Oxygen <=> Hydrogen peroxide + Pyridoxal phosphate (R00278, EC 1.4.3.5). Catalysed by pyridoxamine 5'-phosphate oxidase: Lupro_12410.
O-Phospho-4-hydroxy-L-threonine => 4-Hydroxy-L-threonine. O-Phospho-4-hydroxy-L-threonine + H2O <=> 4-Hydroxy-L-threonine + Orthophosphate (R05086, EC 4.2.3.1). Catalysed by threonine synthase: Lupro_01885.
Pyridoxine <=> Pyridoxal. Pyridoxine + Oxygen <=> Pyridoxal + Hydrogen peroxide (R01711, EC 1.4.3.5). Catalysed by pyridoxamine 5'-phosphate oxidase: Lupro_12410.
Pyridoxamine phosphate => Pyridoxal phosphate. Pyridoxamine phosphate + H2O + Oxygen <=> Pyridoxal phosphate + Ammonia + Hydrogen peroxide (R00277, EC 1.4.3.5). Catalysed by pyridoxamine 5'-phosphate oxidase: Lupro_12410.
Pyridoxamine <=> Pyridoxal. Pyridoxamine + H2O + Oxygen <=> Pyridoxal + Ammonia + Hydrogen peroxide (R01710, EC 1.4.3.5). Catalysed by pyridoxamine 5'-phosphate oxidase: Lupro_12410.
